Organism: Balaenoptera physalus. Proteins placed by automatic annotation (unreviewed entries).

Sub-pathway: (R)-mevalonate from acetyl-CoA
Step 2 of 3: hydroxymethylglutaryl-CoA synthase (EC 2.3.3.10). Genes: E2I00_001619 (A0A643CDW8), E2I00_006985 (A0A643CGN6)
  acetoacetyl-CoA + acetyl-CoA + H2O = (3S)-3-hydroxy-3-methylglutaryl-CoA + CoA + H(+) [RHEA:10188]
Step 3 of 3: hydroxymethylglutaryl-CoA reductase (NADPH) (EC 1.1.1.34). Genes: E2I00_004081 (A0A643C0P5)
  (R)-mevalonate + 2 NADP(+) + CoA = (3S)-3-hydroxy-3-methylglutaryl-CoA + 2 NADPH + 2 H(+) [RHEA:15989]

Pathway: (R)-mevalonate biosynthesis (metabolic intermediate biosynthesis) in Balaenoptera physalus.
